MapMan bin: RNA processing > pre-mRNA splicing > spliceosome-associated non-snRNP factor activities > splicing regulatory kinase (PRP4K)
Species: Zea mays
Database: MapMan bin assignment (PLAZA 5.0)
Identifier: 16.2.6.8
Parent bin: RNA processing > pre-mRNA splicing > spliceosome-associated non-snRNP factor activities

Genes assigned to this bin (2):
- LOC103650321 (serine/threonine-protein kinase prpf4B-like)
- LOC100502407 (uncharacterized LOC100502407)
